Proteus vulgaris FDAARGOS_556

Carbohydrate-active enzymes of this genome, by CAZy family (locus or protein name [GenBank protein]).
Taxonomy ID: 585
Lineage: cellular organisms; Bacteria; Pseudomonadati; Pseudomonadota; Gammaproteobacteria; Enterobacterales; Morganellaceae; Proteus
Glycoside Hydrolases (GH) in 26 proteins; GlycosylTransferases (GT) in 37 proteins; Polysaccharide Lyases (PL) in 2 proteins; Carbohydrate Esterases (CE) in 3 proteins; Auxiliary Activitys (AA) in 1 proteins; Carbohydrate-Binding Modules (CBM) in 5 proteins

GH1 (1): EGX81_05845 [AYY80419.1]
GH3 (1): EGX81_04730 [AYY80212.1]
GH4 (3): EGX81_13865 [AYY81895.1]; EGX81_19435 [AYY82899.1]; EGX81_16390 [AYY82363.1]
GH8 (1): EGX81_17035 [AYY82477.1]
GH13 (1): EGX81_15810 [AYY83052.1]
GH23 (4): EGX81_02145 (MltC) [AYY79738.1]; EGX81_11455 (MltF) [AYY81452.1]; EGX81_05665 [AYY80383.1]; EGX81_00665 [AYY82942.1]
GH23+CBM50+CBM50 (1): EGX81_01760 [AYY79669.1]
GH24 (3): EGX81_15175 [AYY82138.1]; EGX81_05200 [AYY80297.1]; EGX81_04275 [AYY80127.1]
GH32 (1): EGX81_06955 [AYY80632.1]
GH33 (1): EGX81_16265 [AYY82339.1]
GH73 (1): EGX81_10280 (FlgJ) [AYY81248.1]
GH102 (1): EGX81_13625 [AYY81852.1]
GH103 (1): EGX81_07500 [AYY80731.1]
GH105 (1): EGX81_12690 [AYY81684.1]
GH154 (1): EGX81_12755 [AYY81696.1]
GHnc (2): EGX81_14675 [AYY82044.1]; EGX81_04690 (MltG) [AYY80204.1]
GT2 (6): EGX81_12550 [AYY81656.1]; EGX81_05745 [AYY80399.1]; EGX81_08570 [AYY80930.1]; EGX81_14365 [AYY81987.1]; EGX81_17310 [AYY82528.1]; EGX81_17005 (BcsA) [AYY82472.1]
GT4 (7): EGX81_17330 [AYY82532.1]; EGX81_17275 [AYY82523.1]; EGX81_17445 [AYY82553.1]; EGX81_17325 [AYY82531.1]; EGX81_17290 [AYY83061.1]; EGX81_17440 [AYY82552.1]; EGX81_17285 [AYY82525.1]
GT5 (1): EGX81_06875 (GlgA) [AYY80616.1]
GT9 (5): EGX81_08305 [AYY80883.1]; EGX81_17360 (RfaF) [AYY82537.1]; EGX81_17320 (RfaQ) [AYY82530.1]; EGX81_17355 (RfaC) [AYY82536.1]; EGX81_17340 [AYY82534.1]
GT19 (1): EGX81_13460 [AYY81824.1]
GT26 (1): EGX81_18145 [AYY82675.1]
GT28 (1): EGX81_12415 (MurG) [AYY81630.1]
GT30 (1): EGX81_17315 [AYY82529.1]
GT35 (1): EGX81_06880 [AYY80617.1]
GT51 (4): EGX81_11335 [AYY81430.1]; EGX81_01655 [AYY79650.1]; EGX81_00455 [AYY79421.1]; EGX81_16710 [AYY82420.1]
GT56 (1): EGX81_18135 [AYY82673.1]
GT83 (2): EGX81_05760 [AYY80402.1]; EGX81_01940 [AYY79702.1]
GT107 (1): EGX81_04415 [AYY80152.1]
GT119 (2): EGX81_02720 (RodA) [AYY79841.1]; EGX81_12420 (FtsW) [AYY81631.1]
GT120 (1): EGX81_18140 [AYY82674.1]
GT121 (1): EGX81_17295 (RfaL) [AYY82526.1]
GTnc (1): EGX81_17280 [AYY82524.1]
PL8 (2): EGX81_12685 [AYY81683.1]; EGX81_12680 [AYY81682.1]
CE9 (2): EGX81_02895 [AYY79868.1]; EGX81_12705 (NagA) [AYY81686.1]
CE11 (1): EGX81_12385 [AYY83018.1]
AA10 (1): EGX81_14615 [AYY82032.1]
CBM48+GH13 (2): EGX81_06865 (GlgX) [AYY80614.1]; EGX81_06860 (GlgB) [AYY80613.1]
CBM50 (2): EGX81_07585 (MepM) [AYY80746.1]; EGX81_13260 (NlpD) [AYY81789.1]